AGORA2 Bacillus cereus Rock1 3: Thiamine metabolism
Organism: Bacillus cereus Rock1 3
19 reactions and 30 genes.

- 5-amino-1-(5-phospho-D-ribosyl)imidazole + Water -> 4-Amino-5-hydroxymethyl-2-methylpyrimidine + glycolaldehyde + 0.5 O2 + hydrogenphosphate in the cytosol. 4-amino-5-hydroxymethyl-2-methylpyrimidine synthetase, encoded by BCERE0017_RS25040.
- 4-Amino-5-hydroxymethyl-2-methylpyrimidine + ATP -> 4-Amino-2-methyl-5-phosphomethylpyrimidine + ADP + proton in the cytosol. hydroxymethylpyrimidine kinase (ATP) (EC 2.7.1.49), encoded by BCERE0017_RS03850.
- 4-Amino-2-methyl-5-phosphomethylpyrimidine + ATP -> 2-Methyl-4-amino-5-hydroxymethylpyrimidine diphosphate + ADP in the cytosol. phosphomethylpyrimidine kinase (EC 2.7.4.7), encoded by 526981.3.1101_18.peg.
- 2-Methyl-4-amino-5-hydroxymethylpyrimidine diphosphate + 4-Methyl-5-(2-phosphoethyl)-thiazole + proton -> Diphosphate + Thiamin monophosphate in the cytosol. thiamine-phosphate diphosphorylase (EC 2.5.1.3), encoded by BCERE0017_RS01830.
- ATP + Thiamin monophosphate -> ADP + Thiamine diphosphate in the cytosol. thiamine-phosphate kinase (EC 2.7.4.16), no gene assigned.
- Water + Thiamine diphosphate -> proton + hydrogenphosphate + Thiamin monophosphate in the cytosol. Thiamin Pyrophosphatase (EC 3.6.1.-, 3.6.1.15), encoded by I0K03_RS21885.
- 2-Methyl-4-amino-5-hydroxymethylpyrimidine diphosphate + 4-Methyl-5-[2-(phosphonooxy)ethyl]-1,3-thiazole-2-carboxylate + 2 proton <-> Carbon dioxide + Diphosphate + Thiamin monophosphate in the cytosol. Thiamine-phosphate diphosphorylase, encoded by 526981.3.208_5.peg.
- 5-amino-1-(5-phospho-D-ribosyl)imidazole + Water + Nicotinamide adenine dinucleotide -> 4-Amino-2-methyl-5-phosphomethylpyrimidine + 2 Formate + 3 proton + Nicotinamide adenine dinucleotide - reduced in the cytosol. 4-amino-2-methyl-5-phosphomethylpyrimidine synthetase, no gene assigned.
- 5-amino-1-(5-phospho-D-ribosyl)imidazole + S-Adenosyl-L-methionine -> 4-Amino-2-methyl-5-phosphomethylpyrimidine + carbon monoxide + 5-Deoxyadenosine + Formate + 2 proton + L-methionine in the cytosol. 4-amino-2-methyl-5-phosphomethylpyrimidine synthetase, encoded by 526981.3.5632_16.peg.
- Glycine + O2 -> Hydrogen peroxide + Iminoglycine in the cytosol. Glycine oxidase (EC 1.4.3.19), encoded by 526981.3.1105.peg.
- 1-deoxy-D-xylulose 5-phosphate + Iminoglycine + Thiocarboxy-[ThiS protein] <-> 2-[(2R,5Z)-2-Carboxy-4-methylthiazol-5(2H)-ylidene]ethyl phosphate + 2 Water + proton + [ThiS protein] in the cytosol. Thiazole synthase, encoded by 526981.3.1103.peg.
- Glycine + Water + O2 -> glyoxylate + Hydrogen peroxide + Ammonium in the cytosol. Glycine oxidase (EC 1.4.3.19, 1.4.3.3), encoded by BCERE0017_RS03870 or WP_000333292.1.
- Adenylyl-[ThiS protein] + S-sulfanylcysteine-[IscS protein] + Nicotinamide adenine dinucleotide phosphate - reduced <-> AMP + HS-[IscS protein] + Nicotinamide adenine dinucleotide phosphate + Thiocarboxy-[ThiS protein] in the cytosol. tRNA uracil 4-sulfurtransferase, encoded by 526981.3.4942_21.peg.
- Water + thiamine(1+) triphosphate(4-) -> proton + hydrogenphosphate + Thiamine diphosphate in the cytosol. Thiamine-Triphosphatase (EC 3.6.1.28), encoded by WP_000390408.1.
- ATP + L-cysteine + 1-deoxy-D-xylulose 5-phosphate + L-tyrosine -> 4-Hydroxy-benzyl alcohol + 4-Methyl-5-(2-phosphoethyl)-thiazole + L-alanine + AMP + Carbon dioxide + Water + proton + Diphosphate in the cytosol. thiazole phosphate synthesis, encoded by BCERE0017_RS03860 and BCERE0017_RS03865 and BCERE0017_RS03855 and (BCERE0017_RS11380 or sufS or WP_000439899.1 or BCERE0017_RS20920 or WP_000966080.1 or BCERE0017_RS20745 or WP_000973784.1) and unknown genes.
- ATP + Thiamin -> AMP + proton + Thiamine diphosphate in the cytosol. Thiamin Pyrophosphokinase (Ec 2.7.6.2), encoded by BCERE0017_RS18030.
- ATP + Thiamin -> ADP + proton + Thiamin monophosphate in the cytosol. thiamine kinase (EC 2.7.1.89), encoded by WP_001068602.1.
- Water + Thiamin -> 4-Amino-5-hydroxymethyl-2-methylpyrimidine + 4-Methyl-5-(2-hydroxyethyl)-thiazole + proton in the cytosol. thiaminase (EC 3.5.99.2), encoded by BCERE0017_RS12010 or (BCERE0017_RS19205 or nagB).
- 4-Methyl-5-(2-hydroxyethyl)-thiazole + ATP -> 4-Methyl-5-(2-phosphoethyl)-thiazole + ADP + proton in the cytosol. hydroxyethylthiazole kinase (EC 2.7.1.50), encoded by WP_001056100.1 or BCERE0017_RS01825.